ZNF69: predicted functional interactions
Reactome functional interaction network. Organism: Homo sapiens.

ZNF69 has a predicted functional interaction (classifier score) with MEOX2 (0.91), SP5 (0.89), VEZF1 (0.89), YY2 (0.89), ZBTB11 (0.89), ZBTB3 (0.89), ZBTB40 (0.89), ZBTB41 (0.89), ZBTB42 (0.89), ZBTB47 (0.89), ZFP2 (0.89), ZKSCAN1 (0.89), ZKSCAN4 (0.89), ZNF100 (0.89), ZNF101 (0.89), ZNF114 (0.89), ZNF141 (0.89), ZNF142 (0.89), ZNF165 (0.89), ZNF181 (0.89), ZNF232 (0.89), ZNF254 (0.89), ZNF263 (0.89), ZNF273 (0.89), ZNF275 (0.89), ZNF32 (0.89), ZNF358 (0.89), ZNF394 (0.89), ZNF397 (0.89), ZNF408 (0.89), ZNF417 (0.96), ZNF430 (0.89), ZNF433 (0.89), ZNF44 (0.89), ZNF441 (0.89), ZNF442 (0.89), ZNF443 (0.89), ZNF449 (0.89), ZNF460 (0.89), ZNF479 (0.89), ZNF486 (0.89), ZNF492 (0.89), ZNF502 (0.89), ZNF506 (0.89), ZNF517 (0.89), ZNF519 (0.89), ZNF562 (0.89), ZNF563 (0.89), ZNF57 (0.89), ZNF575 (0.89), ZNF597 (0.89), ZNF625 (0.89), ZNF626 (0.91), ZNF627 (0.89), ZNF652 (0.89), ZNF660 (0.89), ZNF664 (0.89), ZNF676 (0.89), ZNF679 (0.89), ZNF680 (0.89), ZNF682 (0.89), ZNF692 (0.89), ZNF697 (0.89), ZNF700 (0.89), ZNF707 (0.89), ZNF709 (0.89), ZNF713 (0.89), ZNF714 (0.89), ZNF716 (0.89), ZNF718 (0.89), ZNF730 (0.89), ZNF732 (0.89), ZNF736 (0.89), ZNF737 (0.89), ZNF76 (0.89), ZNF763 (0.95), ZNF787 (0.88), ZNF791 (0.89), ZNF799 (0.88), ZNF823 (0.89), ZNF829 (0.89), ZNF83 (0.89), ZNF844 (0.90), ZNF883 (0.89), ZNF98 (0.89), ZSCAN16 (0.89), ZSCAN22 (0.89), ZSCAN9 (0.89).